L-leucine biosynthesis in Candidatus Hakubella thermalkaliphila

Class: Amino-acid biosynthesis. Proteins placed by automatic annotation (unreviewed entries).

Sub-pathway: L-leucine from 3-methyl-2-oxobutanoate
Step 1 of 4: 2-isopropylmalate synthase (EC 2.3.3.13). Genes: leuA (HKBW3S33_00471, A0A6V8P3A3)
  3-methyl-2-oxobutanoate + acetyl-CoA + H2O = (2S)-2-isopropylmalate + CoA + H(+) [RHEA:21524]
Step 2 of 4: 3-isopropylmalate dehydratase (EC 4.2.1.33). Genes: leuC (HKBW3S33_00470, A0A6V8NEC0), leuD (HKBW3S33_00480, A0A6V8NT54), leuC (HKBW3S33_00481, A0A6V8P3B1), leuD (HKBW3S33_00469, A0A6V8PTM5)
  (2R,3S)-3-isopropylmalate = (2S)-2-isopropylmalate [RHEA:32287]
Step 3 of 4: 3-isopropylmalate dehydrogenase (EC 1.1.1.85). Genes: leuB (HKBW3S33_00468, A0A6V8P8D0), HKBW3S34_02579 (A0A6V8PHE0)
  (2R,3S)-3-isopropylmalate + NAD(+) = 4-methyl-2-oxopentanoate + CO2 + NADH [RHEA:32271]
Step 4 of 4: branched-chain-amino-acid transaminase (EC 2.6.1.42). Genes: ilvE (HKBW3S33_01458, A0A6V8PAT6), ilvE (HKBW3S34_01151, A0A6V8PX33)
  L-leucine + 2-oxoglutarate = 4-methyl-2-oxopentanoate + L-glutamate [RHEA:18321]
  L-isoleucine + 2-oxoglutarate = (S)-3-methyl-2-oxopentanoate + L-glutamate [RHEA:24801]
  L-valine + 2-oxoglutarate = 3-methyl-2-oxobutanoate + L-glutamate [RHEA:24813]
